L-arabinose degradation via L-ribulose in Agromyces albus

Class: Carbohydrate degradation. Proteins placed by automatic annotation (unreviewed entries).

Sub-pathway: D-xylulose 5-phosphate from L-arabinose (bacterial route)
Step 1 of 3: L-arabinose isomerase (EC 5.3.1.4). Genes: araA (ESP51_04320, A0A4Q2L488)
  beta-L-arabinopyranose = L-ribulose [RHEA:14821]
